Pathway: Biosynthesis of enediyne antibiotics - Mycolicibacterium pallens
KEGG pathway mpae01059
Organism: Mycolicibacterium pallens (Prokaryotes > Bacteria > Actinomycetota > Mycolicibacterium)
Genes are placed on KEGG's reference pathway by orthology. The organism may not use every step.
Class: Metabolism > Metabolism of terpenoids and polyketides

Genes
K0O64_07205: epoxide hydrolase [K21159]
K0O64_22405: epoxide hydrolase 1 [K21159]
K0O64_27455: epoxide hydrolase 1 [K21159]
